Glutathione metabolism in Mesorhizobium erdmanii

Class: Sulfur metabolism. Proteins placed by automatic annotation (unreviewed entries).

Member: glutathione gamma-glutamate hydrolase (EC 3.4.19.13); gamma-glutamyltransferase (EC 2.3.2.2). Genes: ggt (EB233_31700, A0A6M7UTS4)
  glutathione + H2O = L-cysteinylglycine + L-glutamate [RHEA:28807]
  an S-substituted glutathione + H2O = an S-substituted L-cysteinylglycine + L-glutamate [RHEA:59468]
  an N-terminal (5-L-glutamyl)-[peptide] + an alpha-amino acid = 5-L-glutamyl amino acid + an N-terminal L-alpha-aminoacyl-[peptide] [RHEA:23904]
Member: glutathione gamma-glutamate hydrolase (EC 3.4.19.13); gamma-glutamyltransferase (EC 2.3.2.2). Genes: ggt (EB233_03465, A0A6M7UFC0)
  an S-substituted glutathione + H2O = an S-substituted L-cysteinylglycine + L-glutamate [RHEA:59468]
  glutathione + H2O = L-cysteinylglycine + L-glutamate [RHEA:28807]
  an N-terminal (5-L-glutamyl)-[peptide] + an alpha-amino acid = 5-L-glutamyl amino acid + an N-terminal L-alpha-aminoacyl-[peptide] [RHEA:23904]
